MapMan bin: Protein biosynthesis > organelle machinery > mitochondrial ribosome > small ribosomal subunit proteome > component mtRPS21 or psRPS21
Species: Aegilops tauschii
Database: MapMan bin assignment (PLAZA 5.0)
Identifier: 17.7.1.2.18
Parent bin: Protein biosynthesis > organelle machinery > mitochondrial ribosome > small ribosomal subunit proteome

Genes assigned to this bin (2):
- AET6Gv20437000
- AET7Gv20779900
